[NiFe] hydrogenase maturation in Mesorhizobium tianshanense

Class: Protein modification. Proteins placed by automatic annotation (unreviewed entries).

Member. Genes: IQ26_06901 (A0A562MM50)
  C-terminal L-cysteinyl-[HypE protein] + carbamoyl phosphate + ATP + H2O = C-terminal S-carboxamide-L-cysteinyl-[HypE protein] + AMP + phosphate + diphosphate + H(+) [RHEA:55636]
